L-threonine degradation via oxydo-reductase pathway in Aestuariibaculum suncheonense

Class: Amino-acid degradation. Proteins placed by automatic annotation (unreviewed entries).

Sub-pathway: glycine from L-threonine
Step 2 of 2: glycine C-acetyltransferase (EC 2.3.1.29). Genes: kbl (ICJ84_08250, A0A8J6QFX9)
  glycine + acetyl-CoA = (2S)-2-amino-3-oxobutanoate + CoA [RHEA:20736]
